A KEGG organism pathway
Organism: Aspergillus luchuensis (Eukaryotes > Fungi > Ascomycetes > Eurotiomycetes)
Projected from a reference pathway through KEGG orthologs, so not all of it need apply to this organism.

## Reaction sequence 1
1. alpha-D-Glucose => alpha-D-Glucose 6-phosphate. ATP + alpha-D-Glucose <=> ADP + alpha-D-Glucose 6-phosphate (R01786, EC 2.7.1.1). Catalysed by hexokinase: HXK1 (AKAW2_11207A), AKAW2_20154A, AKAW2_52003A, GLK1 (AKAW2_61198S).
2. alpha-D-Glucose 6-phosphate <=> D-Fructose 6-phosphate (R13199, EC 5.3.1.9). Catalysed by glucose-6-phosphate isomerase: PGI1 (AKAW2_70453S).
3. D-Fructose 6-phosphate => D-Fructose 1,6-bisphosphate. ATP + D-Fructose 6-phosphate <=> ADP + D-Fructose 1,6-bisphosphate (R00756, EC 2.7.1.11). Catalysed by 6-phosphofructokinase 1: PFK1 (AKAW2_31397A).
4. D-Fructose 1,6-bisphosphate <=> Glycerone phosphate + D-Glyceraldehyde 3-phosphate (R01068, EC 4.1.2.13). Catalysed by fructose-bisphosphate aldolase, class II: FBA1 (AKAW2_10615A), AKAW2_41100A, AKAW2_70007S, AKAW2_81348S.
5. Glycerone phosphate <=> D-Glyceraldehyde 3-phosphate. D-Glyceraldehyde 3-phosphate <=> Glycerone phosphate (R01015, EC 5.3.1.1). Catalysed by triosephosphate isomerase (TIM): AKAW2_21370S, TPI1 (AKAW2_41136S).
6. D-Glyceraldehyde 3-phosphate <=> 3-Phospho-D-glyceroyl phosphate. D-Glyceraldehyde 3-phosphate + Orthophosphate + NAD+ <=> 3-Phospho-D-glyceroyl phosphate + NADH + H+ (R01061, EC 1.2.1.12). Catalysed by glyceraldehyde 3-phosphate dehydrogenase (phosphorylating): AKAW2_61025A, AKAW2_70149S.
7. 3-Phospho-D-glyceroyl phosphate <=> 3-Phospho-D-glycerate. ATP + 3-Phospho-D-glycerate <=> ADP + 3-Phospho-D-glyceroyl phosphate (R01512, EC 2.7.2.3). Catalysed by phosphoglycerate kinase: PGK1 (AKAW2_30768A).
8. 3-Phospho-D-glycerate <=> 2-Phospho-D-glycerate. 2-Phospho-D-glycerate <=> 3-Phospho-D-glycerate (R01518, EC 5.4.2.12). Catalysed by 2,3-bisphosphoglycerate-independent phosphoglycerate mutase: AKAW2_70259S.
9. 2-Phospho-D-glycerate <=> Phosphoenolpyruvate. 2-Phospho-D-glycerate <=> Phosphoenolpyruvate + H2O (R00658, EC 4.2.1.11). Catalysed by enolase 1/2/3: AKAW2_31013A.
10. Phosphoenolpyruvate => Pyruvate. ATP + Pyruvate <=> ADP + Phosphoenolpyruvate (R00200, EC 2.7.1.40). Catalysed by pyruvate kinase: PYK1 (AKAW2_11392S).

## Reaction sequence 2
1. Oxaloacetate => Phosphoenolpyruvate. ATP + Oxaloacetate <=> ADP + Phosphoenolpyruvate + CO2 (R00341, EC 4.1.1.49). Catalysed by phosphoenolpyruvate carboxykinase (ATP): PCK1 (AKAW2_80226A).
2. Phosphoenolpyruvate <=> 2-Phospho-D-glycerate. Reaction R00658 (AKAW2_31013A), as in step 9 of reaction sequence 1.
3. 2-Phospho-D-glycerate <=> 3-Phospho-D-glycerate. Reaction R01518 (AKAW2_70259S), as in step 8 of reaction sequence 1.
4. 3-Phospho-D-glycerate <=> 3-Phospho-D-glyceroyl phosphate. Reaction R01512 (PGK1), as in step 7 of reaction sequence 1.
5. 3-Phospho-D-glyceroyl phosphate <=> D-Glyceraldehyde 3-phosphate. Reaction R01061 (AKAW2_61025A, AKAW2_70149S), as in step 6 of reaction sequence 1.
6. D-Glyceraldehyde 3-phosphate <=> Glycerone phosphate. Reaction R01015 (AKAW2_21370S, TPI1), as in step 5 of reaction sequence 1.
7. Glycerone phosphate + D-Glyceraldehyde 3-phosphate <=> D-Fructose 1,6-bisphosphate. Reaction R01068 (FBA1, AKAW2_41100A, AKAW2_70007S, AKAW2_81348S), as in step 4 of reaction sequence 1.
8. D-Fructose 1,6-bisphosphate => D-Fructose 6-phosphate. D-Fructose 1,6-bisphosphate + H2O <=> D-Fructose 6-phosphate + Orthophosphate (R00762, EC 3.1.3.11). Catalysed by fructose-1,6-bisphosphatase I: FBP1 (AKAW2_51504S).

## Reaction sequence 3
1. Pyruvate + Thiamin diphosphate => 2-(alpha-Hydroxyethyl)thiamine diphosphate. Pyruvate + Thiamin diphosphate <=> 2-(alpha-Hydroxyethyl)thiamine diphosphate + CO2 (R00014, EC 1.2.4.1, 4.1.1.1). Catalysed by pyruvate dehydrogenase E1 component subunit alpha: PDA1 (AKAW2_11341A), AKAW2_80416S; pyruvate dehydrogenase E1 component subunit beta: PDB1 (AKAW2_20207A); pyruvate decarboxylase: PDC1 (AKAW2_10561S), AKAW2_20353A, ADH1_1 (AKAW2_40085S), AKAW2_40086S.
2. 2-(alpha-Hydroxyethyl)thiamine diphosphate + Enzyme N6-(lipoyl)lysine <=> [Dihydrolipoyllysine-residue acetyltransferase] S-acetyldihydrolipoyllysine + Thiamin diphosphate (R03270, EC 1.2.4.1). Catalysed by pyruvate dehydrogenase E1 component subunit alpha: PDA1, AKAW2_80416S; pyruvate dehydrogenase E1 component subunit beta: PDB1.
3. [Dihydrolipoyllysine-residue acetyltransferase] S-acetyldihydrolipoyllysine <=> Acetyl-CoA + Enzyme N6-(dihydrolipoyl)lysine. Acetyl-CoA + Enzyme N6-(dihydrolipoyl)lysine <=> CoA + [Dihydrolipoyllysine-residue acetyltransferase] S-acetyldihydrolipoyllysine (R02569, EC 2.3.1.12). Catalysed by pyruvate dehydrogenase E2 component (dihydrolipoyllysine-residue acetyltransferase): LAT1 (AKAW2_11936S).
  Alternative to steps 1-3: Pyruvate => Acetyl-CoA. Pyruvate + CoA + NAD+ <=> Acetyl-CoA + CO2 + NADH + H+ (R00209, EC 1.2.1.104). Catalysed by pyruvate dehydrogenase E1 component subunit alpha: PDA1, AKAW2_80416S; pyruvate dehydrogenase E1 component subunit beta: PDB1; dihydrolipoyl dehydrogenase: LPD1 (AKAW2_11561S); pyruvate dehydrogenase E2 component (dihydrolipoyllysine-residue acetyltransferase): LAT1.
4. Enzyme N6-(dihydrolipoyl)lysine <=> Enzyme N6-(lipoyl)lysine. Enzyme N6-(dihydrolipoyl)lysine + NAD+ <=> Enzyme N6-(lipoyl)lysine + NADH + H+ (R07618, EC 1.8.1.4). Catalysed by dihydrolipoyl dehydrogenase: LPD1.

## Further reactions
  alpha-D-Glucose <=> beta-D-Glucose (R01602, EC 5.1.3.3). Catalysed by aldose 1-epimerase: AKAW2_10778S, AKAW2_31316S, AKAW2_80934S.
  beta-D-Glucose => beta-D-Glucose 6-phosphate. ATP + beta-D-Glucose <=> ADP + beta-D-Glucose 6-phosphate (R01600, EC 2.7.1.1). Catalysed by hexokinase: HXK1, AKAW2_20154A, AKAW2_52003A, GLK1.
  alpha-D-Glucose 6-phosphate <=> beta-D-Glucose 6-phosphate (R02739, EC 5.1.3.15, 5.3.1.9). Catalysed by glucose-6-phosphate 1-epimerase: AKAW2_51389A; glucose-6-phosphate isomerase: PGI1.
  alpha-D-Glucose 6-phosphate <=> beta-D-Fructose 6-phosphate (R02740, EC 5.3.1.9). Catalysed by glucose-6-phosphate isomerase: PGI1.
  Acetate => Acetyl-CoA. ATP + Acetate + CoA <=> AMP + Diphosphate + Acetyl-CoA (R00235, EC 6.2.1.1). Catalysed by acetyl-CoA synthetase: ACS1 (AKAW2_51533S).
  2-(alpha-Hydroxyethyl)thiamine diphosphate => Acetaldehyde. Acetaldehyde + Thiamin diphosphate <=> 2-(alpha-Hydroxyethyl)thiamine diphosphate (R00755, EC 4.1.1.1). Catalysed by pyruvate decarboxylase: PDC1, AKAW2_20353A, ADH1_1, AKAW2_40086S.
  Acetaldehyde <=> Acetate. Acetaldehyde + NAD+ + H2O <=> Acetate + NADH + H+ (R00710, EC 1.2.1.3). Catalysed by aldehyde dehydrogenase (NAD+): AKAW2_12053S, ALD5 (AKAW2_30361S), AKAW2_31185A, ALD2 (AKAW2_51364S), AKAW2_52048A, AKAW2_71000A.
  Ethanol <=> Acetaldehyde. Ethanol + NADP+ <=> Acetaldehyde + NADPH + H+ (R00746, EC 1.1.1.2). Catalysed by alcohol dehydrogenase (NADP+): AKAW2_30829S, AKAW2_50993S, AKAW2_70222S, AKAW2_80244A, AKAW2_81034S, AKAW2_81351A.
  Ethanol <=> Acetaldehyde. Ethanol + NAD+ <=> Acetaldehyde + NADH + H+ (R00754, EC 1.1.1.1). Catalysed by S-(hydroxymethyl)glutathione dehydrogenase / alcohol dehydrogenase: FDH1_4 (AKAW2_71025A); alcohol dehydrogenase, propanol-preferring: AKAW2_10396A, AKAW2_11595A, AKAW2_20115A, AKAW2_21376S, ADH1_2 (AKAW2_70032S), ADH1_3 (AKAW2_70832A), AKAW2_80383S.
  D-Glucose 1-phosphate <=> alpha-D-Glucose 6-phosphate (R00959, EC 5.4.2.2). Catalysed by phosphoglucomutase: PGM2 (AKAW2_10634S), PGM3 (AKAW2_11569A).

## Compounds on the reference map, across all species
Pyruvate; Acetyl-CoA; D-Glucose; Acetate; Oxaloacetate; Thiamin diphosphate; Phosphoenolpyruvate; Acetaldehyde; D-Fructose 6-phosphate; D-Glucose 1-phosphate; Glycerone phosphate; D-Glyceraldehyde 3-phosphate; (S)-Lactate; 3-Phospho-D-glycerate; beta-D-Glucose; 3-Phospho-D-glyceroyl phosphate; alpha-D-Glucose; D-Fructose 1,6-bisphosphate; Ethanol; 2-Phospho-D-glycerate; alpha-D-Glucose 6-phosphate; 2,3-Bisphospho-D-glycerate; beta-D-Glucose 6-phosphate; Salicin; 2-(alpha-Hydroxyethyl)thiamine diphosphate; Arbutin; Arbutin 6-phosphate; Salicin 6-phosphate; Enzyme N6-(lipoyl)lysine; Enzyme N6-(dihydrolipoyl)lysine; [Dihydrolipoyllysine-residue acetyltransferase] S-acetyldihydrolipoyllysine

Name of this pathway: Glycolysis / Gluconeogenesis - Aspergillus luchuensis
KEGG pathway aluc00010
Class: Metabolism > Carbohydrate metabolism

Glycolysis is the process of converting glucose into pyruvate and generating small amounts of ATP (energy) and NADH (reducing power). It is a central pathway that produces important precursor metabolites: six-carbon compounds of glucose-6P and fructose-6P and three-carbon compounds of glycerone-P, glyceraldehyde-3P, glycerate-3P, phosphoenolpyruvate, and pyruvate. Acetyl-CoA, another important precursor metabolite, is produced by oxidative decarboxylation of pyruvate. When the enzyme genes of this pathway are examined in completely sequenced genomes, the reaction steps of three-carbon compounds from glycerone-P to pyruvate form a conserved core module, which is found in almost all organisms and which sometimes contains operon structures in bacterial genomes. Gluconeogenesis is a synthesis pathway of glucose from noncarbohydrate precursors. It is essentially a reversal of glycolysis with minor variations of alternative paths.

## Modules complete in this genome
  Glycolysis, core module involving three-carbon compounds (M00002)
  Gluconeogenesis, oxaloacetate => fructose-6P (M00003)
  Glycolysis (Embden-Meyerhof pathway), glucose => pyruvate (M00001)
  Pyruvate oxidation, pyruvate => acetyl-CoA (M00307)

## Related pathways
  Citrate cycle (TCA cycle); Pentose phosphate pathway; Starch and sucrose metabolism; Pyruvate metabolism; Propanoate metabolism; Carbon fixation by Calvin cycle
